A KEGG organism pathway
Organism: Pseudomonas stagnisoli (Prokaryotes > Bacteria > other Gammaproteobacteria > Pseudomonas)
Projected from a reference pathway through KEGG orthologs, so not all of it need apply to this organism.
Only part of this genome's gene assignments is listed here.

Reactions
  2-Oxoadipate => Glutaryl-CoA. 2-Oxoadipate + CoA + NAD+ <=> Glutaryl-CoA + CO2 + NADH + H+ (R01933, EC 1.2.1.-). Catalysed by dihydrolipoyl dehydrogenase: lpdA (ACOAPY_11695); 2-oxoglutarate dehydrogenase E2 component (dihydrolipoamide succinyltransferase): odhB (ACOAPY_11700).
  Crotonoyl-CoA => (S)-3-Hydroxybutanoyl-CoA. (S)-3-Hydroxybutanoyl-CoA <=> Crotonoyl-CoA + H2O (R03026, EC 4.2.1.17). Catalysed by 3-hydroxyacyl-CoA dehydrogenase / enoyl-CoA hydratase / 3-hydroxybutyryl-CoA epimerase / enoyl-CoA isomerase: fadB (ACOAPY_13745).
  (S)-3-Hydroxybutanoyl-CoA => Acetoacetyl-CoA. (S)-3-Hydroxybutanoyl-CoA + NAD+ <=> Acetoacetyl-CoA + NADH + H+ (R01975, EC 1.1.1.35). Catalysed by 3-hydroxyacyl-CoA dehydrogenase / enoyl-CoA hydratase / 3-hydroxybutyryl-CoA epimerase / enoyl-CoA isomerase: fadB.

The pathway described above: Tryptophan metabolism - Pseudomonas stagnisoli
KEGG pathway pstp00380
Class: Metabolism > Amino acid metabolism
